Organism: Thermus thermamylovorans. Proteins placed by automatic annotation (unreviewed entries).

Member: acyl phosphate:glycerol-3-phosphate acyltransferase (EC 2.3.1.275). Genes: plsY (ETP66_00235, A0A4Q9B6P9), plsY (ETP66_00340, A0A4Q9B7X8), plsY (ETP66_01080, A0A4Q9BA12)
  an acyl phosphate + sn-glycerol 3-phosphate = a 1-acyl-sn-glycero-3-phosphate + phosphate [RHEA:34075]
Member: phosphate acyltransferase (EC 2.3.1.274). Genes: plsX (ETP66_04810, A0A4Q9B570)
  a fatty acyl-[ACP] + phosphate = an acyl phosphate + holo-[ACP] [RHEA:42292]

Pathway: phospholipid metabolism (lipid metabolism) in Thermus thermamylovorans.
